# Base excision repair - Hahella aquimaris
KEGG pathway hahh03410
Organism: Hahella aquimaris (Prokaryotes > Bacteria > other Gammaproteobacteria > Hahella)
Genes are placed on KEGG's reference pathway by orthology. The organism may not use every step.
Class: Genetic Information Processing > Replication and repair

Base excision repair (BER) is the predominant DNA damage repair pathway for the processing of small base lesions, derived from oxidation and alkylation damages. BER is normally defined as DNA repair initiated by lesion-specific DNA glycosylases and completed by either of the two sub-pathways: short-patch BER where only one nucleotide is replaced and long-patch BER where 2-13 nucleotides are replaced. Each sub-pathway of BER relies on the formation of protein complexes that assemble at the site of the DNA lesion and facilitate repair in a coordinated fashion. This process of complex formation appears to provide an increase in specificity and efficiency to the BER pathway, thereby facilitating the maintenance of genome integrity by preventing the accumulation of highly toxic repair intermediates.

## Genes
  nth (O5O45_16980): endonuclease III [K10773; EC 3.2.2.-, 4.2.99.18]
  ung (O5O45_17450): uracil-DNA glycosylase [K03648; EC 3.2.2.27]
  mutY (O5O45_19420): A/G-specific adenine glycosylase [K03575; EC 3.2.2.31]
  O5O45_16405: DNA-formamidopyrimidine glycosylase family protein [K10563; EC 3.2.2.23, 4.2.99.18]
  mutM (O5O45_22995): bifunctional DNA-formamidopyrimidine glycosylase/DNA-(apurinic or apyrimidinic site) lyase [K10563; EC 3.2.2.23, 4.2.99.18]
  O5O45_04405: AlkA N-terminal domain-containing protein [K13529; EC 3.2.2.21]
  O5O45_11345: DNA-3-methyladenine glycosylase I [K01246; EC 3.2.2.20]
  O5O45_16220: DNA-3-methyladenine glycosylase I [K01246; EC 3.2.2.20]
  xthA (O5O45_12990): exodeoxyribonuclease III [K01142; EC 3.1.11.2]
  O5O45_28630: exodeoxyribonuclease III [K01142; EC 3.1.11.2]
  polA (O5O45_28580): DNA polymerase I [K02335; EC 2.7.7.7]
  recJ (O5O45_17465): single-stranded-DNA-specific exonuclease RecJ [K07462; EC 3.1.-.-]
  ligA (O5O45_04065): NAD-dependent DNA ligase LigA [K01972; EC 6.5.1.2]
